RNA processing > RNA modification > mRNA methylation > adenosine N6-methylation > adenosine N6-methyltransferase complex
Anthoceros agrestis, MapMan bin assignment (PLAZA 5.0)

Identifier: 16.5.8.1.1
Parent bin: RNA processing > RNA modification > mRNA methylation > adenosine N6-methylation
Child terms with annotated genes: RNA processing > RNA modification > mRNA methylation > adenosine N6-methylation > adenosine N6-methyltransferase complex > component MTA (1); RNA processing > RNA modification > mRNA methylation > adenosine N6-methylation > adenosine N6-methyltransferase complex > component MTB (1); RNA processing > RNA modification > mRNA methylation > adenosine N6-methylation > adenosine N6-methyltransferase complex > regulatory component FIP37 (1); RNA processing > RNA modification > mRNA methylation > adenosine N6-methylation > adenosine N6-methyltransferase complex > regulatory component VIR (1)

RNA processing > RNA modification > mRNA methylation > adenosine N6-methylation > adenosine N6-methyltransferase complex > component MTA (1):
- AagrBONN_evm.TU.Sc2ySwM_368.1158

RNA processing > RNA modification > mRNA methylation > adenosine N6-methylation > adenosine N6-methyltransferase complex > component MTB (1):
AagrBONN_evm.TU.Sc2ySwM_368.2345

RNA processing > RNA modification > mRNA methylation > adenosine N6-methylation > adenosine N6-methyltransferase complex > regulatory component FIP37 (1):
AagrBONN_evm.TU.Sc2ySwM_362.1384

RNA processing > RNA modification > mRNA methylation > adenosine N6-methylation > adenosine N6-methyltransferase complex > regulatory component VIR (1):
AagrBONN_evm.TU.Sc2ySwM_368.1933
